Organism: Brachybacterium muris UCD-AY4. Proteins placed by automatic annotation (unreviewed entries).

Member: tRNA (guanine(46)-N(7))-methyltransferase (EC 2.1.1.33). Genes: trmB (D641_0102350, A0A022KZF9)
  guanosine(46) in tRNA + S-adenosyl-L-methionine = N(7)-methylguanosine(46) in tRNA + S-adenosyl-L-homocysteine [RHEA:42708]

Pathway: N(7)-methylguanine-tRNA biosynthesis (trna modification) in Brachybacterium muris UCD-AY4.
